# Alanine, aspartate and glutamate metabolism - Spirosoma sp. KCTC 42546
KEGG pathway spik00250
Organism: Spirosoma sp. KCTC 42546 (Prokaryotes > Bacteria > Bacteroidota > Spirosoma)
Derived from the reference map by orthology, which does not show that the pathway is active here.
Only part of this genome's gene assignments is listed here.
Class: Metabolism > Amino acid metabolism

Reactions
* Succinate semialdehyde => Succinate. Succinate semialdehyde + NAD+ + H2O <=> Succinate + NADH + H+ (R00713, EC 1.2.1.16). Catalysed by succinate-semialdehyde dehydrogenase / glutarate-semialdehyde dehydrogenase: EXU85_34430.
* Succinate semialdehyde => Succinate. Succinate semialdehyde + NADP+ + H2O <=> Succinate + NADPH + H+ (R00714, EC 1.2.1.16, 1.2.1.79). Catalysed by succinate-semialdehyde dehydrogenase / glutarate-semialdehyde dehydrogenase: EXU85_34430.
* L-Glutamate <=> Ammonia + 2-Oxoglutarate. L-Glutamate + NAD+ + H2O <=> 2-Oxoglutarate + Ammonia + NADH + H+ (R00243, EC 1.4.1.2). Catalysed by glutamate dehydrogenase: EXU85_00360.
* L-Glutamate <=> Ammonia + 2-Oxoglutarate. L-Glutamate + NADP+ + H2O <=> 2-Oxoglutarate + Ammonia + NADPH + H+ (R00248, EC 1.4.1.13). Catalysed by glutamate synthase (NADPH) large chain: gltB (EXU85_17105); glutamate synthase (NADPH) small chain: EXU85_17110.
* L-Glutamine + 2-Oxoglutarate => L-Glutamate. 2 L-Glutamate + NADP+ <=> L-Glutamine + 2-Oxoglutarate + NADPH + H+ (R00114, EC 1.4.1.13). Catalysed by glutamate synthase (NADPH) large chain: gltB; glutamate synthase (NADPH) small chain: EXU85_17110.
* L-Glutamate => L-Glutamine. ATP + L-Glutamate + Ammonia <=> ADP + Orthophosphate + L-Glutamine (R00253, EC 6.3.1.2). Catalysed by glutamine synthetase: EXU85_00195, EXU85_18475, EXU85_18480.
* L-Glutamine => Ammonia + L-Glutamate. L-Glutamine + H2O <=> L-Glutamate + Ammonia (R00256, EC 3.5.1.2, 6.3.5.5). Catalysed by carbamoyl-phosphate synthase large subunit: carB (EXU85_33125); carbamoyl-phosphate synthase small subunit: carA (EXU85_01665); phosphoribosylformylglycinamidine synthase subunit PurQ / glutaminase: purQ (EXU85_27285).
* L-Glutamine => Carbamoyl phosphate. 2 ATP + L-Glutamine + HCO3- + H2O <=> 2 ADP + Orthophosphate + L-Glutamate + Carbamoyl phosphate (R00575, EC 6.3.5.5). Catalysed by carbamoyl-phosphate synthase large subunit: carB; carbamoyl-phosphate synthase small subunit: carA.
* 2-Oxoglutaramate => 2-Oxoglutarate. 2-Oxoglutaramate + H2O <=> 2-Oxoglutarate + Ammonia (R00269, EC 3.5.1.3). Catalysed by omega-amidase: EXU85_35090.
* L-Glutamine => D-Glucosamine 6-phosphate. L-Glutamine + D-Fructose 6-phosphate <=> L-Glutamate + D-Glucosamine 6-phosphate (R00768, EC 2.6.1.16). Catalysed by glutamine---fructose-6-phosphate transaminase (isomerizing): glmS (EXU85_29170).
* L-Glutamine => 5-Phosphoribosylamine. 5-Phosphoribosylamine + Diphosphate + L-Glutamate <=> L-Glutamine + 5-Phospho-alpha-D-ribose 1-diphosphate + H2O (R01072, EC 2.4.2.14). Catalysed by amidophosphoribosyltransferase: EXU85_31525.
* (S)-1-Pyrroline-5-carboxylate <=> L-Glutamate. (S)-1-Pyrroline-5-carboxylate + NAD+ + 2 H2O <=> L-Glutamate + NADH + H+ (R00707, EC 1.2.1.88). Catalysed by 1-pyrroline-5-carboxylate dehydrogenase: pruA (EXU85_34715).
* (S)-1-Pyrroline-5-carboxylate <=> L-Glutamate. (S)-1-Pyrroline-5-carboxylate + NADP+ + 2 H2O <=> L-Glutamate + NADPH + H+ (R00708, EC 1.2.1.88). Catalysed by 1-pyrroline-5-carboxylate dehydrogenase: pruA.
* L-Alanine <=> Pyruvate. L-Alanine + 2-Oxoglutarate <=> Pyruvate + L-Glutamate (R00258, EC 2.6.1.2). Catalysed by alanine-synthesizing transaminase: EXU85_14980.
* Pyruvate => L-Alanine. L-Alanine + NAD+ + H2O <=> Pyruvate + Ammonia + NADH + H+ (R00396, EC 1.4.1.1). Catalysed by alanine dehydrogenase: EXU85_09670, ald (EXU85_20065).
* 2-Oxosuccinamate => Oxaloacetate. 2-Oxosuccinamate + H2O <=> Oxaloacetate + Ammonia (R00348, EC 3.5.1.3). Catalysed by omega-amidase: EXU85_35090.
* L-Aspartate <=> Oxaloacetate. L-Aspartate + 2-Oxoglutarate <=> Oxaloacetate + L-Glutamate (R00355, EC 2.6.1.1). Catalysed by aspartate aminotransferase: EXU85_05610.
* L-Aspartate => Oxaloacetate. L-Aspartate + H2O + Oxygen <=> Oxaloacetate + Ammonia + Hydrogen peroxide (R00357, EC 1.4.3.16). Catalysed by L-aspartate oxidase: nadB (EXU85_00200).
* L-Asparagine => L-Aspartate. L-Asparagine + H2O <=> L-Aspartate + Ammonia (R00485, EC 3.5.1.1). Catalysed by L-asparaginase: EXU85_16645.
* L-Aspartate <=> L-Asparagine. ATP + L-Aspartate + L-Glutamine + H2O <=> AMP + Diphosphate + L-Asparagine + L-Glutamate (R00578, EC 6.3.5.4). Catalysed by asparagine synthase (glutamine-hydrolysing): EXU85_03355, EXU85_28930.
* L-Aspartate => N6-(1,2-Dicarboxyethyl)-AMP. GTP + IMP + L-Aspartate <=> GDP + Orthophosphate + N6-(1,2-Dicarboxyethyl)-AMP (R01135, EC 6.3.4.4). Catalysed by adenylosuccinate synthase: EXU85_12740.
* N6-(1,2-Dicarboxyethyl)-AMP => Fumarate. N6-(1,2-Dicarboxyethyl)-AMP <=> Fumarate + AMP (R01083, EC 4.3.2.2). Catalysed by adenylosuccinate lyase: purB (EXU85_31615).
* L-Aspartate => N-Carbamoyl-L-aspartate. Carbamoyl phosphate + L-Aspartate <=> Orthophosphate + N-Carbamoyl-L-aspartate (R01397, EC 2.1.3.2). Catalysed by aspartate carbamoyltransferase catalytic subunit: EXU85_28160.
* L-Aspartate => N-(L-Arginino)succinate. ATP + L-Citrulline + L-Aspartate <=> AMP + Diphosphate + N-(L-Arginino)succinate (R01954, EC 6.3.4.5). Catalysed by argininosuccinate synthase: EXU85_24910.
* N-(L-Arginino)succinate => Fumarate. N-(L-Arginino)succinate <=> Fumarate + L-Arginine (R01086, EC 4.3.2.1). Catalysed by argininosuccinate lyase: argH (EXU85_28040).
